A KEGG organism pathway
Organism: Prevotella communis (Prokaryotes > Bacteria > Bacteroidota > Prevotella)
The steps and any description are KEGG's general ones. This genome's genes are matched to them by orthology.

[Reaction sequence 1 (genes listed for only part of it)]
1. L-Glutamate => L-Glutamyl 5-phosphate. Reaction R00239. No gene is listed for this step.
2. L-Glutamyl 5-phosphate => L-Glutamate 5-semialdehyde. L-Glutamate 5-semialdehyde + Orthophosphate + NADP+ <=> L-Glutamyl 5-phosphate + NADPH + H+ (R03313, EC 1.2.1.41). Catalysed by glutamate-5-semialdehyde dehydrogenase: L6468_01725.
3. L-Glutamate 5-semialdehyde <=> (S)-1-Pyrroline-5-carboxylate. L-Glutamate 5-semialdehyde <=> (S)-1-Pyrroline-5-carboxylate + H2O (R03314). Non-enzymatic.
4. (S)-1-Pyrroline-5-carboxylate <=> L-Proline. L-Proline + NADP+ <=> (S)-1-Pyrroline-5-carboxylate + NADPH + H+ (R01251, EC 1.5.1.2). Catalysed by pyrroline-5-carboxylate reductase: L6468_01750.

[Further reactions]
* L-Arginine => Agmatine. L-Arginine <=> Agmatine + CO2 (R00566, EC 4.1.1.19). Catalysed by arginine decarboxylase: speA (L6468_00560).
* (S)-1-Pyrroline-5-carboxylate <=> L-Proline. L-Proline + NAD+ <=> (S)-1-Pyrroline-5-carboxylate + NADH + H+ (R01248, EC 1.5.1.2). Catalysed by pyrroline-5-carboxylate reductase: L6468_01750.
* N-Carbamoylputrescine => Putrescine. N-Carbamoylputrescine + H2O <=> Putrescine + CO2 + Ammonia (R01152, EC 3.5.1.53). Catalysed by N-carbamoylputrescine amidase: L6468_10415.
* Putrescine => N-Acetylputrescine. Acetyl-CoA + Putrescine <=> CoA + N-Acetylputrescine (R01154, EC 2.3.1.57). Catalysed by diamine N-acetyltransferase: L6468_07095.
* Carboxyspermidine => Spermidine. Carboxyspermidine <=> Spermidine + CO2 (R09081, EC 4.1.1.96). Catalysed by carboxynorspermidine decarboxylase: nspC (L6468_05020).
* N1-[(S)-3-amino-3-carboxypropyl]agmatine => N1-(3-Aminopropyl)agmatine. N1-[(S)-3-amino-3-carboxypropyl]agmatine <=> N1-(3-Aminopropyl)agmatine + CO2 (R13284, EC 4.1.1.127). Catalysed by carboxyaminopropylagmatine decarboxylase: nspC.
* L-1-Pyrroline-3-hydroxy-5-carboxylate => Hydroxyproline. Hydroxyproline + NAD+ <=> L-1-Pyrroline-3-hydroxy-5-carboxylate + NADH + H+ (R03291, EC 1.5.1.2). Catalysed by pyrroline-5-carboxylate reductase: L6468_01750.
* Hydroxyproline => (S)-1-Pyrroline-5-carboxylate. Hydroxyproline <=> (S)-1-Pyrroline-5-carboxylate + H2O (R11819, EC 4.2.1.172). Catalysed by trans-4-hydroxy-L-proline dehydratase: L6468_02095.
* L-1-Pyrroline-3-hydroxy-5-carboxylate => Hydroxyproline. Hydroxyproline + NADP+ <=> L-1-Pyrroline-3-hydroxy-5-carboxylate + NADPH + H+ (R03293, EC 1.5.1.2). Catalysed by pyrroline-5-carboxylate reductase: L6468_01750.
* L-erythro-4-Hydroxyglutamate => (4R)-4-Hydroxy-2-oxoglutarate. L-erythro-4-Hydroxyglutamate + 2-Oxoglutarate <=> (4R)-4-Hydroxy-2-oxoglutarate + L-Glutamate (R05052, EC 2.6.1.1). Catalysed by aspartate aminotransferase: L6468_06280, L6468_13420.
* Carboxynorspermidine => Norspermidine. Carboxynorspermidine <=> Norspermidine + CO2 (R09082, EC 4.1.1.96). Catalysed by carboxynorspermidine decarboxylase: nspC.

The pathway described above: Arginine and proline metabolism - Prevotella communis
KEGG pathway pcou00330
Class: Metabolism > Amino acid metabolism
